# Cell wall organisation > hemicellulose > xyloglucan > modification and degradation > 1,2-alpha-fucosidase

Organism: Erigeron canadensis
Source: MapMan bin assignment (PLAZA 5.0)

Genes assigned to this bin (2):
- ECA234G0109
- ECA240G1815

Identifier: 21.2.1.2.3
Parent bin: Cell wall organisation > hemicellulose > xyloglucan > modification and degradation
